Molybdopterin biosynthesis in Halanaerobium hydrogeniformans

Class: Cofactor biosynthesis. Proteins placed by automatic annotation (unreviewed entries).

Member: molybdopterin molybdotransferase (EC 2.10.1.1). Genes: Halsa_1098 (E4RMJ9), Halsa_1099 (E4RMK0)
  adenylyl-molybdopterin + molybdate = Mo-molybdopterin + AMP + H(+) [RHEA:35047]
Member: GTP 3',8-cyclase (EC 4.1.99.22). Genes: moaA (Halsa_1100, E4RMK1)
  GTP + AH2 + S-adenosyl-L-methionine = (8S)-3',8-cyclo-7,8-dihydroguanosine 5'-triphosphate + 5'-deoxyadenosine + L-methionine + A + H(+) [RHEA:49576]
Member: cyclic pyranopterin monophosphate synthase (EC 4.6.1.17). Genes: moaC (Halsa_1101, E4RMK2)
  (8S)-3',8-cyclo-7,8-dihydroguanosine 5'-triphosphate = cyclic pyranopterin phosphate + diphosphate [RHEA:49580]
Other members. Genes: Halsa_1102 (E4RMK3)
